Organism: Candidatus Nanohalobia archaeon BNXNv, genome GCA_029232205.1 (Other_Archaea); 9 of 18 orthologous groups of one pathway present.

- Pgi, Glucose-6-phosphate isomerase (COG0166; EC 5.3.1.9): HBNXNv_0115 (WEL22976.1, 387 aa)
  alpha-D-glucose 6-phosphate = beta-D-fructose 6-phosphate
- Pfk2, ADP-dependent 6-phosphofructokinase (COG4809; EC 2.7.1.146): HBNXNv_0111 (WEL22972.1, 417 aa)
  beta-D-fructose 6-phosphate + ADP = beta-D-fructose 1,6-bisphosphate + AMP + H(+)
- FbaB, Fructose bisphosphate aldolase, class IA (COG1830; EC 4.1.2.13): HBNXNv_0133 (WEL22994.1, 259 aa)
  beta-D-fructose 1,6-bisphosphate = D-glyceraldehyde 3-phosphate + dihydroxyacetone phosphate
- TpiA, Triosephosphate isomerase (COG0149; EC 5.3.1.1): HBNXNv_0112 (WEL22973.1, 211 aa)
  D-glyceraldehyde 3-phosphate = dihydroxyacetone phosphate
- GapA, Glyceraldehyde-3-phosphate dehydrogenase (COG0057; EC 1.2.1.12): HBNXNv_0123 (WEL22984.1, 341 aa)
  D-glyceraldehyde 3-phosphate + phosphate + NAD(+) = (2R)-3-phospho-glyceroyl phosphate + NADH + H(+)
- Pgk, 3-phosphoglycerate kinase (COG0126; EC 2.7.2.3): HBNXNv_0164 (WEL23023.1, 386 aa)
  (2R)-3-phosphoglycerate + ATP = (2R)-3-phospho-glyceroyl phosphate + ADP
- GpmI, Phosphoglycerate mutase, BPG-independent (COG0696; EC 5.4.2.12): HBNXNv_1066 (WEL23889.1, 474 aa)
  (2R)-2-phosphoglycerate = (2R)-3-phosphoglycerate
- Eno, Enolase (COG0148; EC 4.2.1.11): HBNXNv_0311 (WEL23168.1, 373 aa)
  (2R)-2-phosphoglycerate = phosphoenolpyruvate + H2O
- PykF, Pyruvate kinase (COG0469; EC 2.7.1.40): HBNXNv_0446 (WEL23301.1, 467 aa)
  pyruvate + ATP = phosphoenolpyruvate + ADP + H(+)
Not found in this genome: Glk (COG0837), Hxk (COG5026), OxdD (COG2140), PfkA (COG0205), RbsK (COG0524), Fba (COG0191), Fba1 (COG3588), GpmA (COG0588), ApgM (COG3635)

Pathway or system: Glycolysis.
